Organism: Chryseobacterium aquifrigidense. Proteins placed by automatic annotation (unreviewed entries).

Sub-pathway: CTP from cytidine
Step 1 of 3: uridine/cytidine kinase (EC 2.7.1.48). Genes: FB551_1597 (A0A543EK14)
  uridine + ATP = UMP + ADP + H(+) [RHEA:16825]
  cytidine + ATP = CMP + ADP + H(+) [RHEA:24674]

Pathway: CTP biosynthesis via salvage pathway (pyrimidine metabolism) in Chryseobacterium aquifrigidense.
